One subsystem of AGORA2 Eggerthella lenta RC46F, a genome-scale metabolic model of Eggerthella lenta RC46F, version 2.01: 4 reactions and 2 genes.

reaction | equation | compartment | EC | gene rule | PMID
Coniferyl aldehyde:NADP oxidoreductase | Coniferaldehyde + H2O + NADP+ ⇌ Ferulate + 2 H+ + NADPH | cytosol | - | Eggerthella_lenta_RC46F.CDS.1687_CDS or Eggerthella_lenta_RC46F.CDS.1687 | -
Coniferyl aldehyde:NAD oxidoreductase | Coniferaldehyde + H2O + NAD+ ⇌ Ferulate + 2 H+ + NADH | cytosol | - | Eggerthella_lenta_RC46F.CDS.1687_CDS or Eggerthella_lenta_RC46F.CDS.1687 | -
sinapoyl aldehyde:NADP oxidoreductase | H2O + NADP+ + Sinapaldehyde ⇌ 2 H+ + NADPH + Sinapate | cytosol | - | Eggerthella_lenta_RC46F.CDS.1687 or Eggerthella_lenta_RC46F.CDS.1687_CDS | -
sinapoyl aldehyde:NAD oxidoreductase | H2O + NAD+ + Sinapaldehyde ⇌ 2 H+ + NADH + Sinapate | cytosol | - | Eggerthella_lenta_RC46F.CDS.1687 or Eggerthella_lenta_RC46F.CDS.1687_CDS | -

Subsystem: Phenylpropanoid biosynthesis